One subsystem of EMBL GEMs Bacillus oceanisediminis 2691, a genome-scale metabolic model of Bacillus oceanisediminis 2691: 3 reactions and 7 genes.
The model file names no subsystems; reactions are grouped by the subsystem or pathway that their identifiers have in BiGG, VMH, KEGG or MetaCyc, so a group may be only a fragment of its pathway.

1. Isobutyryl-CoA mutase, EC 5.4.99.13
   Butanoyl-CoA <-> Isobutyryl-CoA  (cytosol)

2. Inositol 2-dehydrogenase, EC 1.1.1.18
   Myo-Inositol + NAD+ -> H+ + NADH + 2-Inosose  (cytosol)
   Genes: WP_019381353.1 or WP_019381354.1 or WP_019382297.1

3. 3-oxoacid CoA-transferase (Succinyl-CoA: acetoacetate), EC 2.8.3.5
   Acetoacetate + Succinyl-CoA -> Acetoacetyl-CoA + Succinate  (cytosol)
   Genes: WP_019380733.1 or (WP_009332840.1 and WP_019380334.1) or (WP_009332840.1 and WP_019380732.1) or (WP_019380732.1 and WP_019380733.1)

Genes: WP_019381353.1, WP_019381354.1, WP_019382297.1, WP_019380733.1, WP_009332840.1, WP_019380334.1, WP_019380732.1

Subsystem: Central Metabolism